# Lipopolysaccharide biosynthesis - Helicobacter ailurogastricus
KEGG pathway hail00540
Organism: Helicobacter ailurogastricus (Prokaryotes > Bacteria > Campylobacterota > Helicobacter)
The steps and any description are KEGG's general ones. This genome's genes are matched to them by orthology.
Class: Metabolism > Glycan biosynthesis and metabolism

Lipopolysaccharide (LPS) is the major component of the outer membrane of Gram-negative bacteria consisting of three domains: a hydrophobic anchor called lipid A, a non-repeating core oligosaccharide (OS) and a repetitive glycan polymer called O-antigen or O-polysaccharide (O-PS). The enzymes for the biosynthesis of lipid A are well conserved among Gram-negative bacterial species. The core OS connecting lipid A with O-antigen is divided into inner and outer parts. Five core types, K-12 and R1-R4, are identified in Escherichia coli, with the common inner part composed of Kdo (ketodeoxyoctulosonic acid) and Hep (heptose) residues and the outer part made of various sugar residues. O-antigen is the most variable part used for serotyping of pathogenic Escherichia coli, where about 170 types are known. All three domains are involved in toxicity, pathogenicity, antimicrobial resistance and other activities.

## KDO2-lipid A biosynthesis, Raetz pathway, LpxL-LpxM type (module M00060, partly present)
1) UDP-N-acetyl-alpha-D-glucosamine => UDP-3-O-(3-hydroxytetradecanoyl)-N-acetylglucosamine. (3R)-3-Hydroxytetradecanoyl-[acyl-carrier protein] + UDP-N-acetyl-alpha-D-glucosamine <=> Acyl-carrier protein + UDP-3-O-(3-hydroxytetradecanoyl)-N-acetylglucosamine (R04567, EC 2.3.1.129). Catalysed by UDP-N-acetylglucosamine acyltransferase: ASB7_15310.
2) UDP-3-O-(3-hydroxytetradecanoyl)-N-acetylglucosamine => UDP-3-O-(3-hydroxytetradecanoyl)-D-glucosamine. UDP-3-O-(3-hydroxytetradecanoyl)-N-acetylglucosamine + H2O <=> UDP-3-O-(3-hydroxytetradecanoyl)-D-glucosamine + Acetate (R04587, EC 3.5.1.108). Catalysed by UDP-3-O-[3-hydroxymyristoyl] N-acetylglucosamine deacetylase: lpxC (ASB7_10110).
3) UDP-3-O-(3-hydroxytetradecanoyl)-D-glucosamine => UDP-2,3-bis(3-hydroxytetradecanoyl)glucosamine. UDP-3-O-(3-hydroxytetradecanoyl)-D-glucosamine + (3R)-3-Hydroxytetradecanoyl-[acyl-carrier protein] <=> UDP-2,3-bis(3-hydroxytetradecanoyl)glucosamine + Acyl-carrier protein (R04550, EC 2.3.1.191). Catalysed by UDP-3-O-[3-hydroxymyristoyl] glucosamine N-acyltransferase: lpxD (ASB7_00320).
4) UDP-2,3-bis(3-hydroxytetradecanoyl)glucosamine => Lipid X. Reaction R04549. No gene is listed for this step.
5) UDP-2,3-bis(3-hydroxytetradecanoyl)glucosamine + Lipid X => Lipid A disaccharide. UDP-2,3-bis(3-hydroxytetradecanoyl)glucosamine + Lipid X <=> UDP + Lipid A disaccharide (R04606, EC 2.4.1.182). Catalysed by lipid-A-disaccharide synthase: lpxB (ASB7_01980).
6) Lipid A disaccharide => 2,3,2'3'-Tetrakis(3-hydroxytetradecanoyl)-D-glucosaminyl-1,6-beta-D-glucosamine 1,4'-bisphosphate. ATP + Lipid A disaccharide <=> ADP + 2,3,2'3'-Tetrakis(3-hydroxytetradecanoyl)-D-glucosaminyl-1,6-beta-D-glucosamine 1,4'-bisphosphate (R04657, EC 2.7.1.130). Catalysed by tetraacyldisaccharide 4'-kinase: lpxK (ASB7_09180).
7) 2,3,2'3'-Tetrakis(3-hydroxytetradecanoyl)-D-glucosaminyl-1,6-beta-D-glucosamine 1,4'-bisphosphate => 3-Deoxy-D-manno-octulosonyl-lipid IV(A). 2,3,2'3'-Tetrakis(3-hydroxytetradecanoyl)-D-glucosaminyl-1,6-beta-D-glucosamine 1,4'-bisphosphate + CMP-3-deoxy-D-manno-octulosonate <=> 3-Deoxy-D-manno-octulosonyl-lipid IV(A) + CMP (R04658, EC 2.4.99.12). Catalysed by 3-deoxy-D-manno-octulosonic-acid transferase: ASB7_01480.
8) 3-Deoxy-D-manno-octulosonyl-lipid IV(A) => KDO2-lipid IVA. 3-Deoxy-D-manno-octulosonyl-lipid IV(A) + CMP-3-deoxy-D-manno-octulosonate <=> KDO2-lipid IVA + CMP (R05074, EC 2.4.99.13). Catalysed by 3-deoxy-D-manno-octulosonic-acid transferase: ASB7_01480.
9) KDO2-lipid IVA => Lauroyl-KDO2-lipid IV(A). Dodecanoyl-[acyl-carrier protein] + KDO2-lipid IVA <=> Lauroyl-KDO2-lipid IV(A) + Acyl-carrier protein (R05146, EC 2.3.1.241). Catalysed by Kdo2-lipid IVA lauroyltransferase/acyltransferase: ASB7_02800.
10) Lauroyl-KDO2-lipid IV(A) => KDO2-lipid A. Reaction R05075. No gene is listed for this step.

## KDO2-lipid A modification pathway (module M00867, partly present)
1) H. pylori KDO2-lipid A => 1-Dephospho-KDO2-lipid A. H. pylori KDO2-lipid A + H2O <=> 1-Dephospho-KDO2-lipid A + Orthophosphate (R12201, EC 3.1.3.-). Catalysed by lipid A 1-phosphatase: lpxE (ASB7_02810).
2) 1-Dephospho-KDO2-lipid A => 1-PEtN-KDO2-lipid A. Phosphatidylethanolamine + 1-Dephospho-KDO2-lipid A <=> Diacylglycerol + 1-PEtN-KDO2-lipid A (R12202, EC 2.7.8.43). Catalysed by lipid A ethanolaminephosphotransferase: ASB7_02820.
3) 1-PEtN-KDO2-lipid A => 1-PEtN-KDO-lipid A. 1-PEtN-KDO2-lipid A + H2O <=> 1-PEtN-KDO-lipid A + 3-Deoxy-D-manno-octulosonate (R12219, EC 3.2.1.144). Catalysed by 3-deoxy-D-manno-octulosonic acid-hydrolase: ASB7_05060.
4) 1-PEtN-KDO-lipid A => 4'-Dephosphorylated 1-PEtN-KDO-lipid A. 1-PEtN-KDO-lipid A + H2O <=> 4'-Dephosphorylated 1-PEtN-KDO-lipid A + Orthophosphate (R12203, EC 3.1.3.-). Catalysed by lipid A 4'-phosphatase: ASB7_05800.
5) 4'-Dephosphorylated 1-PEtN-KDO-lipid A => H. pylori KDO-lipid A. 4'-Dephosphorylated 1-PEtN-KDO-lipid A + H2O <=> H. pylori KDO-lipid A + (R)-3-(Tetradecanoyloxy)hexadecanoic acid (R12204, EC 3.1.1.-). Catalysed by lipid A 3-O-deacylase: ASB7_07800.

## Further reactions
KDO2-lipid A => KDO2-lipid A 1-(2-aminoethyl diphosphate). Phosphatidylethanolamine + KDO2-lipid A <=> Diacylglycerol + KDO2-lipid A 1-(2-aminoethyl diphosphate) (R11555, EC 2.7.8.43). Catalysed by lipid A ethanolaminephosphotransferase: ASB7_02820.
KDO2-lipid A 1-(2-aminoethyl diphosphate) => KDO2-lipid A 1,4'-bis(2-aminoethyl diphosphate). Phosphatidylethanolamine + KDO2-lipid A 1-(2-aminoethyl diphosphate) <=> Diacylglycerol + KDO2-lipid A 1,4'-bis(2-aminoethyl diphosphate) (R11557, EC 2.7.8.43). Catalysed by lipid A ethanolaminephosphotransferase: ASB7_02820.
KDO2-lipid A => 3'-O-Deacylated KDO2-lipid A. KDO2-lipid A + H2O <=> 3'-O-Deacylated KDO2-lipid A + (R)-3-(Tetradecanoyloxy)tetradecanoic acid (R12196, EC 3.1.1.-). Catalysed by lipid A 3-O-deacylase: ASB7_07800.
D-Arabinose 5-phosphate => 3-Deoxy-D-manno-octulosonate 8-phosphate. 3-Deoxy-D-manno-octulosonate 8-phosphate + Orthophosphate <=> Phosphoenolpyruvate + D-Arabinose 5-phosphate + H2O (R03254, EC 2.5.1.55). Catalysed by 2-dehydro-3-deoxyphosphooctonate aldolase (KDO 8-P synthase): kdsA (ASB7_10380).
3-Deoxy-D-manno-octulosonate => CMP-3-deoxy-D-manno-octulosonate. CTP + 3-Deoxy-D-manno-octulosonate <=> Diphosphate + CMP-3-deoxy-D-manno-octulosonate (R03351, EC 2.7.7.38). Catalysed by 3-deoxy-manno-octulosonate cytidylyltransferase (CMP-KDO synthetase): kdsB (ASB7_02880).
Sedoheptulose 7-phosphate <=> D-glycero-beta-D-manno-Heptose 7-phosphate (R05645, EC 5.3.1.28). Catalysed by D-sedoheptulose 7-phosphate isomerase: gmhA (ASB7_05390).
D-glycero-beta-D-manno-Heptose 7-phosphate => D-glycero-beta-D-manno-Heptose 1,7-bisphosphate. ATP + D-glycero-beta-D-manno-Heptose 7-phosphate <=> ADP + D-glycero-beta-D-manno-Heptose 1,7-bisphosphate (R05646, EC 2.7.1.167). Catalysed by D-beta-D-heptose 7-phosphate kinase / D-beta-D-heptose 1-phosphate adenosyltransferase: hldE (ASB7_05400).
D-glycero-beta-D-manno-Heptose 1,7-bisphosphate => D-glycero-beta-D-manno-Heptose 1-phosphate. D-glycero-beta-D-manno-Heptose 1,7-bisphosphate + H2O <=> D-glycero-beta-D-manno-Heptose 1-phosphate + Orthophosphate (R05647, EC 3.1.3.82). Catalysed by D-glycero-D-manno-heptose 1,7-bisphosphate phosphatase: gmhB (ASB7_05430).
D-glycero-beta-D-manno-Heptose 1-phosphate => ADP-D-glycero-beta-D-manno-heptose. ATP + D-glycero-beta-D-manno-Heptose 1-phosphate <=> Diphosphate + ADP-D-glycero-beta-D-manno-heptose (R05644, EC 2.7.7.70). Catalysed by D-beta-D-heptose 7-phosphate kinase / D-beta-D-heptose 1-phosphate adenosyltransferase: hldE.
ADP-D-glycero-beta-D-manno-heptose <=> ADP-L-glycero-beta-D-manno-heptose (R05176, EC 5.1.3.20). Catalysed by ADP-L-glycero-D-manno-heptose 6-epimerase: ASB7_05420.
Sedoheptulose 7-phosphate <=> D-glycero-alpha-D-manno-Heptose 7-phosphate (R09769, EC 5.3.1.28). Catalysed by D-sedoheptulose 7-phosphate isomerase: gmhA.
D-glycero-alpha-D-manno-Heptose 1,7-bisphosphate => D-glycero-alpha-D-manno-Heptose 1-phosphate. D-glycero-alpha-D-manno-Heptose 1,7-bisphosphate + H2O <=> D-glycero-alpha-D-manno-Heptose 1-phosphate + Orthophosphate (R09771, EC 3.1.3.83). Catalysed by D-glycero-D-manno-heptose 1,7-bisphosphate phosphatase: gmhB.
Octadecanoyl-[acyl-carrier protein] + H. pylori KDO2-lipid IVA <=> Stearoyl-KDO2-lipid IVA + Acyl-carrier protein (R12193, EC 2.3.1.-). Catalysed by Kdo2-lipid IVA lauroyltransferase/acyltransferase: ASB7_02800.
Stearoyl-KDO2-lipid IVA => H. pylori KDO2-lipid A. Tetradecanoyl-[acp] + Stearoyl-KDO2-lipid IVA <=> H. pylori KDO2-lipid A + Acyl-carrier protein (R12194, EC 2.3.1.-). Catalysed by Kdo2-lipid IVA 3' secondary acyltransferase: ASB7_03100.
D-Arabinose 5-phosphate <=> D-Ribulose 5-phosphate (R01530, EC 5.3.1.13). Catalysed by arabinose-5-phosphate isomerase: ASB7_12250.
3-Deoxy-D-manno-octulosonyl-lipid IV(A) + CMP-3-deoxy-D-manno-octulosonate <=> Di[3-deoxy-D-manno-octulosonyl]-lipid IV(A) + CMP (R06285, EC 2.4.99.13). Catalysed by 3-deoxy-D-manno-octulosonic-acid transferase: ASB7_01480.

## Other genes on the map
ASB7_02790: lipopolysaccharide heptosyltransferase I [K02841; EC 2.4.99.23]
ASB7_10600: lipopolysaccharide heptosyltransferase II [K02843; EC 2.4.99.24]
ASB7_03950: hypothetical protein [K19353; EC 2.7.8.-]
ASB7_05070: hypothetical protein [K19353; EC 2.7.8.-]
ASB7_00370: polymerase [K02847; EC 2.4.99.26]
